Hopanoid biosynthesis in Paraburkholderia atlantica

Class: Secondary metabolite biosynthesis. Proteins placed by automatic annotation (unreviewed entries).

Other members. Genes: HDG40_001002 (A0A7W8V4U4)
